EMBL GEMs Aquisalimonas asiatica CGMCC 1 6291: Carbohydrates and related molecules
Organism: Aquisalimonas asiatica CGMCC 1 6291
6 reactions and 6 genes.
The model file names no subsystems; reactions are grouped by the subsystem or pathway that their identifiers have in BiGG, VMH, KEGG or MetaCyc, so a group may be only a fragment of its pathway.

reaction | equation | compartment | EC | gene rule | PMID
AAMYL_1: Alpha amylase | Starch → Dextrin | extracellular space | 3.2.1.1 | WP_091640554.1 | -
FORAMD | H2O + Formamide → Formate + Ammonium | cytosol | 3.5.1.49 | WP_091640712.1 or WP_091641353.1 | -
INSCR: Inositol catabolic reactions  lumped | ATP + 2-Inosose → ADP + Dihydroxyacetone phosphate + 2 H+ + Malonate semialdehyde | cytosol | - | - | -
MCA: Methyl cis aconitase | 2-Methylcitrate ⇌ Methylisocitrate | cytosol | - | WP_091643035.1 | -
MLTG6: Maltodextrin glucosidase  dextrin | 2 H2O + Dextrin → 2 D-Glucose | cytosol | - | WP_091640532.1 | -
TARTDC: Tartrate decarboxylase | H+ + L-tartrate → CO2 + (R)-Glycerate | cytosol | 4.1.1.73 | WP_091645604.1 | -

Genes: WP_091640554.1, WP_091640712.1, WP_091641353.1, WP_091643035.1, WP_091640532.1, WP_091645604.1